Organism: Atractosteus spatula. Proteins placed by automatic annotation (unreviewed entries).

Other members. Genes: Cox5a (GTO95_0003709, A0A8J7NIZ9), Cox41 (GTO95_0008409, A0A8J7NN08), Cx6c1 (GTO95_0016346, A0A8J7NVI8), Cox42_0 (GTO95_0000018, A0A8J7NXC0), Cox7c (GTO95_0010941, A0A8J7NY97), Cox6a (GTO95_0001295, A0A8J7P0S6), Cox7b (GTO95_0017387, A0A8J7P1F0), Cox42_1 (GTO95_0001721, A0A8J7P768), Prkag2_0 (GTO95_0009709, A0A8J7TFB3)

Pathway: oxidative phosphorylation (energy metabolism) in Atractosteus spatula.
